Nicotinate and nicotinamide metabolism in unclassified Ruminococcus (metagenomic species pangenome msp_1985)
Subsystem of Gut microbiome atlas model msp_1985, a genome-scale metabolic model of unclassified Ruminococcus (metagenomic species pangenome msp_1985). It holds 14 reactions.
The model file names no subsystems; reactions are grouped by the subsystem or pathway that their identifiers have in BiGG, VMH, KEGG or MetaCyc, so a group may be only a fragment of its pathway.

1. ATP:NAD+ 2'-phosphotransferase, EC 2.7.1.23
   ATP + NAD → NADP + ADP  (cytosol)

2. ATP:nicotinamide-nucleotide adenylyltransferase, EC 2.7.7.1, 2.7.7.18
   ATP + Nicotinamide ribonucleotide ⇌ NAD + PPi  (cytosol)

3. L-aspartate oxidase, EC 1.4.3.16
   O2 + L-Aspartate → H2O2 + H+ + Iminoaspartate  (cytosol)

4. quinolinate synthase, EC 2.5.1.72
   Glycerone-phosphate + Iminoaspartate → 2 H2O + Phosphate + H+ + Quinolinate  (cytosol)

5. Nicotinate-nucleotide:pyrophosphate phosphoribosyltransferase, EC 2.4.2.19
   CO2 + PPi + Nicotinate ribonucleotide ⇌ 2 H+ + PRPP + Quinolinate  (cytosol)

6. nicotinate:NADP+ 6-oxidoreductase (hydroxylating), EC 1.17.1.5
   NADPH + H+ + 6-Hydroxynicotinate → H2O + NADP + Niacin  (cytosol)

7. Nicotinate D-ribonucleoside:orthophosphate ribosyltransferase, EC 2.4.2.1
   Phosphate + Nicotinate D-ribonucleoside ⇌ Niacin + Ribose 1-phosphate  (cytosol)

8. N-Ribosylnicotinamide:orthophosphate ribosyltransferase, EC 2.4.2.1
   Phosphate + N-Ribosylnicotinamide ⇌ Nicotinamide + Ribose 1-phosphate  (cytosol)

9. Nicotinamide-D-ribonucleotide amidohydrolase, EC 3.5.1.42
   H2O + Nicotinamide ribonucleotide → NH3 + Nicotinate ribonucleotide  (cytosol)

10. ATP:nicotinamide-nucleotide adenylyltransferase, EC 2.7.7.1, 2.7.7.18
   ATP + Nicotinate ribonucleotide ⇌ PPi + Deamido-NAD  (cytosol)

11. Deamino-NAD+:ammonia ligase (AMP-forming), EC 6.3.1.5
   ATP + NH3 + Deamido-NAD → NAD + PPi + AMP  (cytosol)

12. Nicotinate D-ribonucleotide phosphohydrolase, EC 3.1.3.5
   H2O + Nicotinate ribonucleotide → Phosphate + H+ + Nicotinate D-ribonucleoside  (cytosol)

13. Nicotinamide ribonucleotide phosphohydrolase, EC 3.1.3.5
   H2O + Nicotinamide ribonucleotide → Phosphate + H+ + N-Ribosylnicotinamide  (cytosol)

14. 2,3-Dimethylmalate hydro-lyase, EC 4.2.1.85
   2,3-Dimethylmalate ⇌ H2O + Dimethylmaleic acid  (cytosol)